Lipoprotein biosynthesis (signal peptide cleavage) in Streptococcus australis ATCC 700641

Class: Protein modification. Proteins placed by automatic annotation (unreviewed entries).

Other members. Genes: lspA (HMPREF9421_1597, E7SBN0)
